Polyprenyl Metabolism in Holospora obtusa F1
Subsystem of EMBL GEMs Holospora obtusa F1, a genome-scale metabolic model of Holospora obtusa F1. It holds 3 reactions and 1 gene.
The model file names no subsystems; reactions are grouped by the subsystem or pathway that their identifiers have in BiGG, VMH, KEGG or MetaCyc, so a group may be only a fragment of its pathway.

- Farnesyl diphosphate + 7 Isopentenyl diphosphate => 7 Diphosphate + All trans Decaprenyl diphosphate in the cytosol. Decaprenyl synthase (EC 2.5.1.91), encoded by WP_021827527.1.
- Isopentenyl diphosphate + All trans Decaprenyl diphosphate => Diphosphate + Undecaprenyl diphosphate in the cytosol. Undecaprenyl-diphosphate synthase, encoded by WP_021827527.1.
- 2-C-methyl-D-erythritol 2,4-cyclodiphosphate + H+ => 1-hydroxy-2-methyl-2-(E)-butenyl 4-diphosphate + H2O in the cytosol. 2C-methyl-D-erythritol 2,4 cyclodiphosphate dehydratase, no gene assigned.